IMP biosynthesis via de novo pathway in Brucella cytisi

Class: Purine metabolism. Proteins placed by automatic annotation (unreviewed entries).

Sub-pathway: IMP from 5-formamido-1-(5-phospho-D-ribosyl)imidazole-4-carboxamide
Step 1 of 1: IMP cyclohydrolase (EC 3.5.4.10); phosphoribosylaminoimidazolecarboxamide formyltransferase (EC 2.1.2.3). Genes: purH (BLA27_21265, A0A1J6HGM6)
  IMP + H2O = 5-formamido-1-(5-phospho-D-ribosyl)imidazole-4-carboxamide [RHEA:18445]
  (6R)-10-formyltetrahydrofolate + 5-amino-1-(5-phospho-beta-D-ribosyl)imidazole-4-carboxamide = 5-formamido-1-(5-phospho-D-ribosyl)imidazole-4-carboxamide + (6S)-5,6,7,8-tetrahydrofolate [RHEA:22192]

Sub-pathway: N(1)-(5-phospho-D-ribosyl)glycinamide from 5-phospho-alpha-D-ribose 1-diphosphate
Step 1 of 2: amidophosphoribosyltransferase (EC 2.4.2.14). Genes: purF (BLA27_20790, A0A1J6I1D9)
  5-phospho-beta-D-ribosylamine + L-glutamate + diphosphate = 5-phospho-alpha-D-ribose 1-diphosphate + L-glutamine + H2O [RHEA:14905]
Step 2 of 2: phosphoribosylamine--glycine ligase (EC 6.3.4.13). Genes: purD (BLA27_20635, A0A1J6HGP9)
  5-phospho-beta-D-ribosylamine + glycine + ATP = N(1)-(5-phospho-beta-D-ribosyl)glycinamide + ADP + phosphate + H(+) [RHEA:17453]

Sub-pathway: N(2)-formyl-N(1)-(5-phospho-D-ribosyl)glycinamide from N(1)-(5-phospho-D-ribosyl)glycinamide (10-formyl THF route)
Step 1 of 1: phosphoribosylglycinamide formyltransferase 1 (EC 2.1.2.2). Genes: purN (BLA27_08805, A0A1J6HMU3)
  N(1)-(5-phospho-beta-D-ribosyl)glycinamide + (6R)-10-formyltetrahydrofolate = N(2)-formyl-N(1)-(5-phospho-beta-D-ribosyl)glycinamide + (6S)-5,6,7,8-tetrahydrofolate + H(+) [RHEA:15053]

Sub-pathway: 5-amino-1-(5-phospho-D-ribosyl)imidazole from N(2)-formyl-N(1)-(5-phospho-D-ribosyl)glycinamide
Step 1 of 2: phosphoribosylformylglycinamidine synthase (EC 6.3.5.3). Genes: purS (BLA27_10585, A0A1J6HLZ4), purL (BLA27_10615, A0A1J6I3T4)
  N(2)-formyl-N(1)-(5-phospho-beta-D-ribosyl)glycinamide + L-glutamine + ATP + H2O = 2-formamido-N(1)-(5-O-phospho-beta-D-ribosyl)acetamidine + L-glutamate + ADP + phosphate + H(+) [RHEA:17129]
Step 1 of 2: phosphoribosylformylglycinamidine synthase (EC 6.3.5.3); glutaminase (EC 3.5.1.2). Genes: purQ (BLA27_10590, A0A1J6HKG4)
  N(2)-formyl-N(1)-(5-phospho-beta-D-ribosyl)glycinamide + L-glutamine + ATP + H2O = 2-formamido-N(1)-(5-O-phospho-beta-D-ribosyl)acetamidine + L-glutamate + ADP + phosphate + H(+) [RHEA:17129]
  L-glutamine + H2O = L-glutamate + NH4(+) [RHEA:15889]
Step 2 of 2: phosphoribosylformylglycinamidine cyclo-ligase (EC 6.3.3.1). Genes: purM (BLA27_08800, A0A1J6IFA0)
  2-formamido-N(1)-(5-O-phospho-beta-D-ribosyl)acetamidine + ATP = 5-amino-1-(5-phospho-beta-D-ribosyl)imidazole + ADP + phosphate + H(+) [RHEA:23032]

Sub-pathway: 5-amino-1-(5-phospho-D-ribosyl)imidazole-4-carboxylate from 5-amino-1-(5-phospho-D-ribosyl)imidazole (N5-CAIR route)
Step 1 of 2: 5-(carboxyamino)imidazole ribonucleotide synthase (EC 6.3.4.18). Genes: purK (BLA27_21935, A0A1J6I8S5)
  5-amino-1-(5-phospho-beta-D-ribosyl)imidazole + hydrogencarbonate + ATP = 5-carboxyamino-1-(5-phospho-D-ribosyl)imidazole + ADP + phosphate + 2 H(+) [RHEA:19317]
Step 2 of 2: 5-(carboxyamino)imidazole ribonucleotide mutase (EC 5.4.99.18). Genes: purE (BLA27_21930, A0A1J6HT70)
  5-carboxyamino-1-(5-phospho-D-ribosyl)imidazole + H(+) = 5-amino-1-(5-phospho-D-ribosyl)imidazole-4-carboxylate [RHEA:13193]

Sub-pathway: 5-amino-1-(5-phospho-D-ribosyl)imidazole-4-carboxamide from 5-amino-1-(5-phospho-D-ribosyl)imidazole-4-carboxylate
Step 1 of 2: phosphoribosylaminoimidazolesuccinocarboxamide synthase (EC 6.3.2.6). Genes: purC (BLA27_10580, A0A1J6I3E7)
  5-amino-1-(5-phospho-D-ribosyl)imidazole-4-carboxylate + L-aspartate + ATP = (2S)-2-[5-amino-1-(5-phospho-beta-D-ribosyl)imidazole-4-carboxamido]succinate + ADP + phosphate + 2 H(+) [RHEA:22628]
Step 2 of 2: adenylosuccinate lyase (EC 4.3.2.2). Genes: BLA27_10555 (A0A1J6I6E8)
  (2S)-2-[5-amino-1-(5-phospho-beta-D-ribosyl)imidazole-4-carboxamido]succinate = 5-amino-1-(5-phospho-beta-D-ribosyl)imidazole-4-carboxamide + fumarate [RHEA:23920]
  N(6)-(1,2-dicarboxyethyl)-AMP = fumarate + AMP [RHEA:16853]

Sub-pathway: formate from 10-formyl-5,6,7,8-tetrahydrofolate
Step 1 of 1: formyltetrahydrofolate deformylase (EC 3.5.1.10). Genes: purU (BLA27_19195, A0A1J6HH96), purU (BLA27_23550, A0A1J6HZZ3)
  (6R)-10-formyltetrahydrofolate + H2O = (6S)-5,6,7,8-tetrahydrofolate + formate + H(+) [RHEA:19833]
